Organism: Miscanthus sinensis
Source: MapMan bin assignment (PLAZA 5.0)

Genes assigned to this bin (10):
Misin15G091500, Misin15G091300, Misin14G075100, Misin09G086600, Misin09G086700, Misin08G169700, Misin14G075300, Misin10G066300, Misin07G367300, Misin08G169600

MapMan bin: Amino acid metabolism > degradation > aromatic amino acid > tyrosine > maleylacetoacetate isomerase
Identifier: 4.2.8.4.3
Parent bin: Amino acid metabolism > degradation > aromatic amino acid > tyrosine
